One subsystem of KBase model GCF_000196855.1, a genome-scale metabolic model of Leuconostoc gasicomitatum LMG 18811: 46 reactions and 41 genes.
The model file names no subsystems; reactions are grouped by the subsystem or pathway that their identifiers have in BiGG, VMH, KEGG or MetaCyc, so a group may be only a fragment of its pathway.

reaction | equation | compartment | EC | gene rule | PMID
L-methionine R-oxide transport via ABC system | H2O [cytosol] + ATP [cytosol] + L-methionine R-oxide [extracellular space] => ADP [cytosol] + Phosphate [cytosol] + H+ [cytosol] + L-methionine R-oxide [cytosol] | several | - | LEGAS_RS02395 and LEGAS_RS00160 and LEGAS_RS02415 and LEGAS_RS02410 | -
Lead (Pb+2) ABC transporter | H2O [cytosol] + ATP [cytosol] + Pb [cytosol] => ADP [cytosol] + Phosphate [cytosol] + H+ [cytosol] + Pb [extracellular space] | several | - | LEGAS_RS09480 | -
oligopeptide-transporting ATPase | H2O [cytosol] + ATP [cytosol] + L-alanylglycine [extracellular space] => ADP [cytosol] + Phosphate [cytosol] + H+ [cytosol] + L-alanylglycine [cytosol] | several | 3.6.3.23, 3.A.1.5.- | (LEGAS_RS00865 and LEGAS_RS01220) or (LEGAS_RS01210 and LEGAS_RS00875) or (LEGAS_RS00860 and LEGAS_RS01215) or (LEGAS_RS01195 and LEGAS_RS01910 and LEGAS_RS00880 and LEGAS_RS01200) | -
Dipeptide transport via ABC system (ala-thr) | H2O [cytosol] + ATP [cytosol] + ala-L-Thr-L [extracellular space] => ADP [cytosol] + Phosphate [cytosol] + H+ [cytosol] + ala-L-Thr-L [cytosol] | several | 3.A.1.5.- | (LEGAS_RS00865 and LEGAS_RS01220) or (LEGAS_RS01210 and LEGAS_RS00875) or (LEGAS_RS00860 and LEGAS_RS01215) or (LEGAS_RS01195 and LEGAS_RS01910 and LEGAS_RS00880 and LEGAS_RS01200) | -
Dipeptide transport via ABC system (ala-glu) | H2O [cytosol] + ATP [cytosol] + ala-L-glu-L [extracellular space] => ADP [cytosol] + Phosphate [cytosol] + H+ [cytosol] + ala-L-glu-L [cytosol] | several | 3.A.1.5.- | (LEGAS_RS00865 and LEGAS_RS01220) or (LEGAS_RS01210 and LEGAS_RS00875) or (LEGAS_RS00860 and LEGAS_RS01215) or (LEGAS_RS01195 and LEGAS_RS01910 and LEGAS_RS00880 and LEGAS_RS01200) | -
salicin transport via PEP:Pyr PTS | Phosphoenolpyruvate [cytosol] + Salicin [extracellular space] <=> Pyruvate [cytosol] + Salicin-6P [cytosol] | several | - | LEGAS_RS00750 and ptsP [LEGAS_RS01970] and LEGAS_RS00180 | -
oligopeptide-transporting ATPase | H2O [cytosol] + ATP [cytosol] + Cys-Gly [extracellular space] => ADP [cytosol] + Phosphate [cytosol] + H+ [cytosol] + Cys-Gly [cytosol] | several | 3.6.3.23, 3.A.1.5.- | (LEGAS_RS00865 and LEGAS_RS01220) or (LEGAS_RS00875 and LEGAS_RS01210) or (LEGAS_RS00860 and LEGAS_RS01215) or (LEGAS_RS01195 and LEGAS_RS01910 and LEGAS_RS00880 and LEGAS_RS01200) | -
Ammonia transport via diffusion | NH3 [extracellular space] <=> NH3 [cytosol] | several | - | LEGAS_RS05465 | -
nickel transport via ABC system | H2O [cytosol] + ATP [cytosol] + Ni2+ [extracellular space] => ADP [cytosol] + Phosphate [cytosol] + H+ [cytosol] + Ni2+ [cytosol] | several | 3.6.3.24, 7.2.2.i | LEGAS_RS01310 | -
oligopeptide-transporting ATPase | H2O [cytosol] + ATP [cytosol] + Gly-Met [extracellular space] => ADP [cytosol] + Phosphate [cytosol] + H+ [cytosol] + Gly-Met [cytosol] | several | 3.6.3.23, 3.A.1.5.- | (LEGAS_RS00865 and LEGAS_RS01220) or (LEGAS_RS00875 and LEGAS_RS01210) or (LEGAS_RS00860 and LEGAS_RS01215) or (LEGAS_RS01195 and LEGAS_RS01910 and LEGAS_RS00880 and LEGAS_RS01200) | -
cytochrome oxidase bo3 (ubiquinol-8: 2.5 protons) | 0.5 O2 [cytosol] + 2.5 H+ [cytosol] + Ubiquinol-8 [cytosol] => H2O [cytosol] + 2.5 H+ [extracellular space] + Ubiquinone-8 [cytosol] | several | - | (cydB [LEGAS_RS06610] and LEGAS_RS06615) or (cydD [LEGAS_RS06605] and cydC [LEGAS_RS06600]) | -
oligopeptide-transporting ATPase | H2O [cytosol] + ATP [cytosol] + ala-L-asp-L [extracellular space] => ADP [cytosol] + Phosphate [cytosol] + H+ [cytosol] + ala-L-asp-L [cytosol] | several | 3.6.3.23, 3.A.1.5.- | (LEGAS_RS00865 and LEGAS_RS01220) or (LEGAS_RS01210 and LEGAS_RS00875) or (LEGAS_RS00860 and LEGAS_RS01215) or (LEGAS_RS01195 and LEGAS_RS01910 and LEGAS_RS00880 and LEGAS_RS01200) | -
Gly-Phe ABC transporters | H2O [cytosol] + ATP [cytosol] + Gly-Phe [extracellular space] => ADP [cytosol] + Phosphate [cytosol] + H+ [cytosol] + Gly-Phe [cytosol] | several | 3.A.1.5.- | (LEGAS_RS00865 and LEGAS_RS01220) or (LEGAS_RS00875 and LEGAS_RS01210) or (LEGAS_RS00860 and LEGAS_RS01215) or (LEGAS_RS01195 and LEGAS_RS01910 and LEGAS_RS00880 and LEGAS_RS01200) | -
Butyro-betaine ABC transport | H2O [cytosol] + ATP [cytosol] + Butyro-betaine [extracellular space] => ADP [cytosol] + Phosphate [cytosol] + H+ [cytosol] + Butyro-betaine [cytosol] | several | - | LEGAS_RS02800 and LEGAS_RS02795 | -
Gly-Cys ABC transporters | H2O [cytosol] + ATP [cytosol] + Gly-Cys [extracellular space] => ADP [cytosol] + Phosphate [cytosol] + H+ [cytosol] + Gly-Cys [cytosol] | several | 3.A.1.5.- | (LEGAS_RS00865 and LEGAS_RS01220) or (LEGAS_RS00875 and LEGAS_RS01210) or (LEGAS_RS00860 and LEGAS_RS01215) or (LEGAS_RS01195 and LEGAS_RS01910 and LEGAS_RS00880 and LEGAS_RS01200) | -
oligopeptide-transporting ATPase | H2O [cytosol] + ATP [cytosol] + Gly-Gln [extracellular space] => ADP [cytosol] + Phosphate [cytosol] + H+ [cytosol] + Gly-Gln [cytosol] | several | 3.6.3.23, 3.A.1.5.- | (LEGAS_RS00865 and LEGAS_RS01220) or (LEGAS_RS00875 and LEGAS_RS01210) or (LEGAS_RS00860 and LEGAS_RS01215) or (LEGAS_RS01195 and LEGAS_RS01910 and LEGAS_RS00880 and LEGAS_RS01200) | -
monosaccharide-transporting ATPase | H2O [cytosol] + ATP [cytosol] + Thyminose [extracellular space] => ADP [cytosol] + Phosphate [cytosol] + H+ [cytosol] + Thyminose [cytosol] | several | 3.6.3.17 | rbsD [LEGAS_RS00130] and LEGAS_RS00135 and LEGAS_RS00140 and LEGAS_RS00145 | -
ZN2t4 | Zn2+ [cytosol] + H+ [extracellular space] + K+ [extracellular space] <=> Zn2+ [extracellular space] + H+ [cytosol] + K+ [cytosol] | several | - | LEGAS_RS08140 | -
Gly-Try ABC transporters | H2O [cytosol] + ATP [cytosol] + Gly-Tyr [extracellular space] => ADP [cytosol] + Phosphate [cytosol] + H+ [cytosol] + Gly-Tyr [cytosol] | several | 3.A.1.5.- | (LEGAS_RS00865 and LEGAS_RS01220) or (LEGAS_RS01210 and LEGAS_RS00875) or (LEGAS_RS00860 and LEGAS_RS01215) or (LEGAS_RS01195 and LEGAS_RS01910 and LEGAS_RS00880 and LEGAS_RS01200) | -
Proton sodium antiport | H+ [cytosol] + Na+ [extracellular space] <=> H+ [extracellular space] + Na+ [cytosol] | several | - | (LEGAS_RS06800 and LEGAS_RS00960 and LEGAS_RS03045) or (LEGAS_RS06800 and LEGAS_RS00960 and LEGAS_RS03045) | -
cobalt transport in/out via permease (no H+) | Co2+ [cytosol] <=> Co2+ [extracellular space] | several | - | LEGAS_RS09680 | -
arsenobetaine transport in via ABC system | H2O [cytosol] + ATP [cytosol] + ARSENOBETAINE [extracellular space] => ADP [cytosol] + Phosphate [cytosol] + H+ [cytosol] + ARSENOBETAINE [cytosol] | several | - | LEGAS_RS02795 and LEGAS_RS02800 | -
L-methionine S-oxide transport via ABC system | H2O [cytosol] + ATP [cytosol] + L-Methionine S-oxide [extracellular space] => ADP [cytosol] + Phosphate [cytosol] + H+ [cytosol] + L-Methionine S-oxide [cytosol] | several | - | LEGAS_RS02415 and LEGAS_RS00160 and LEGAS_RS02395 and LEGAS_RS02410 | -
chlorideion transport out via diffusion | Cl- [cytosol] <=> Cl- [extracellular space] | several | - | LEGAS_RS01110 | -
oligopeptide-transporting ATPase | H2O [cytosol] + ATP [cytosol] + Ala-Leu [extracellular space] => ADP [cytosol] + Phosphate [cytosol] + H+ [cytosol] + Ala-Leu [cytosol] | several | 3.6.3.23, 3.A.1.5.- | (LEGAS_RS00865 and LEGAS_RS01220) or (LEGAS_RS01210 and LEGAS_RS00875) or (LEGAS_RS00860 and LEGAS_RS01215) or (LEGAS_RS01195 and LEGAS_RS01910 and LEGAS_RS00880 and LEGAS_RS01200) | -
cadminum transport out via antiport | H+ [extracellular space] + K+ [extracellular space] + Cd2+ [cytosol] <=> H+ [cytosol] + K+ [cytosol] + Cd2+ [extracellular space] | several | - | LEGAS_RS08140 | -
oligopeptide-transporting ATPase | H2O [cytosol] + ATP [cytosol] + gly-asp-L [extracellular space] => ADP [cytosol] + Phosphate [cytosol] + H+ [cytosol] + gly-asp-L [cytosol] | several | 3.6.3.23 | (LEGAS_RS00865 and LEGAS_RS01220) or (LEGAS_RS01210 and LEGAS_RS00875) or (LEGAS_RS00860 and LEGAS_RS01215) or (LEGAS_RS01195 and LEGAS_RS01910 and LEGAS_RS00880 and LEGAS_RS01200) | -
Hypoxanthine ion-coupled transport | H+ [extracellular space] + HYXN [extracellular space] <=> H+ [cytosol] + HYXN [cytosol] | several | - | LEGAS_RS06545 and LEGAS_RS02255 | -
Dipeptide transport via ABC system (gly-pro-L) | H2O [cytosol] + ATP [cytosol] + gly-pro-L [extracellular space] => ADP [cytosol] + Phosphate [cytosol] + H+ [cytosol] + gly-pro-L [cytosol] | several | 3.A.1.5.- | (LEGAS_RS00865 and LEGAS_RS01220) or (LEGAS_RS01210 and LEGAS_RS00875) or (LEGAS_RS00860 and LEGAS_RS01215) or (LEGAS_RS01195 and LEGAS_RS01910 and LEGAS_RS00880 and LEGAS_RS01200) | -
D-ribose transport out via ABC system | H2O [cytosol] + ATP [cytosol] + D-Ribose [cytosol] => ADP [cytosol] + Phosphate [cytosol] + H+ [cytosol] + D-Ribose [extracellular space] | several | 3.A.1.2.- | rbsD [LEGAS_RS00130] and LEGAS_RS00135 and LEGAS_RS00140 and LEGAS_RS00145 | -
Gly-Leu ABC transporters | H2O [cytosol] + ATP [cytosol] + Gly-Leu [extracellular space] => ADP [cytosol] + Phosphate [cytosol] + H+ [cytosol] + Gly-Leu [cytosol] | several | 3.A.1.5.- | (LEGAS_RS00865 and LEGAS_RS01220) or (LEGAS_RS00875 and LEGAS_RS01210) or (LEGAS_RS00860 and LEGAS_RS01215) or (LEGAS_RS01195 and LEGAS_RS01910 and LEGAS_RS00880 and LEGAS_RS01200) | -
Biotin ABC transporter | H2O [cytosol] + ATP [cytosol] + BIOT [extracellular space] => ADP [cytosol] + Phosphate [cytosol] + H+ [cytosol] + BIOT [cytosol] | several | - | LEGAS_RS02785 and LEGAS_RS01135 | -
O2 transport via diffusion | O2 [extracellular space] <=> O2 [cytosol] | several | - | - | -
Dipeptide transport via ABC system (gly-glu) | H2O [cytosol] + ATP [cytosol] + gly-glu-L [extracellular space] => ADP [cytosol] + Phosphate [cytosol] + H+ [cytosol] + gly-glu-L [cytosol] | several | - | (LEGAS_RS00865 and LEGAS_RS01220) or (LEGAS_RS01210 and LEGAS_RS00875) or (LEGAS_RS00860 and LEGAS_RS01215) or (LEGAS_RS01195 and LEGAS_RS01910 and LEGAS_RS00880 and LEGAS_RS01200) | -
oligopeptide-transporting ATPase | H2O [cytosol] + ATP [cytosol] + Ala-Gln [extracellular space] => ADP [cytosol] + Phosphate [cytosol] + H+ [cytosol] + Ala-Gln [cytosol] | several | 3.6.3.23, 3.A.1.5.- | (LEGAS_RS00865 and LEGAS_RS01220) or (LEGAS_RS01210 and LEGAS_RS00875) or (LEGAS_RS00860 and LEGAS_RS01215) or (LEGAS_RS01195 and LEGAS_RS01910 and LEGAS_RS00880 and LEGAS_RS01200) | -
Uracil permease | H+ [extracellular space] + Uracil [extracellular space] <=> H+ [cytosol] + Uracil [cytosol] | several | 2.A.40.-.- | LEGAS_RS08950 | -
Dipeptide transport via ABC system (met-ala) | H2O [cytosol] + ATP [cytosol] + met-L-ala-L [extracellular space] => ADP [cytosol] + Phosphate [cytosol] + H+ [cytosol] + met-L-ala-L [cytosol] | several | 3.A.1.5.- | (LEGAS_RS00865 and LEGAS_RS01220) or (LEGAS_RS01210 and LEGAS_RS00875) or (LEGAS_RS00860 and LEGAS_RS01215) or (LEGAS_RS01195 and LEGAS_RS01910 and LEGAS_RS00880 and LEGAS_RS01200) | -
Dipeptide transport via ABC system (gly-asn) | H2O [cytosol] + ATP [cytosol] + gly-asn-L [extracellular space] => ADP [cytosol] + Phosphate [cytosol] + H+ [cytosol] + gly-asn-L [cytosol] | several | 3.A.1.5.- | (LEGAS_RS00865 and LEGAS_RS01220) or (LEGAS_RS00875 and LEGAS_RS01210) or (LEGAS_RS00860 and LEGAS_RS01215) or (LEGAS_RS01195 and LEGAS_RS01910 and LEGAS_RS00880 and LEGAS_RS01200) | -
oligopeptide-transporting ATPase | H2O [cytosol] + ATP [cytosol] + Ala-His [extracellular space] => ADP [cytosol] + Phosphate [cytosol] + H+ [cytosol] + Ala-His [cytosol] | several | 3.6.3.23, 3.A.1.5.- | (LEGAS_RS00865 and LEGAS_RS01220) or (LEGAS_RS01210 and LEGAS_RS00875) or (LEGAS_RS00860 and LEGAS_RS01215) or (LEGAS_RS01195 and LEGAS_RS01910 and LEGAS_RS00880 and LEGAS_RS01200) | -
CO2 transporter via diffusion | CO2 [extracellular space] <=> CO2 [cytosol] | several | - | - | -
transport of 4-hydroxybenzyl alcohol [extraorganism-cytosol](passive) | 4-Hydroxy-benzylalcohol [cytosol] => 4-Hydroxy-benzylalcohol [extracellular space] | several | - | - | -
sulfate transport in via proton symport | Sulfate [extracellular space] + H+ [extracellular space] => Sulfate [cytosol] + H+ [cytosol] | several | 2.A.53.-.- | - | -
Copper transport via ABC system | H2O [cytosol] + ATP [cytosol] + Cu2+ [extracellular space] => ADP [cytosol] + Phosphate [cytosol] + Cu2+ [cytosol] + H+ [cytosol] | several | - | LEGAS_RS09480 | -
Copper-transporting ATPase | H2O [cytosol] + ATP [cytosol] + Cu2+ [cytosol] => ADP [cytosol] + Phosphate [cytosol] + Cu2+ [extracellular space] + H+ [cytosol] | several | 3.6.3.-, 3.6.3.4, 3.A.3.-.- | LEGAS_RS09480 | -
Mg2+-importing ATPase | H2O [cytosol] + ATP [cytosol] + Mg [extracellular space] => ADP [cytosol] + Phosphate [cytosol] + H+ [cytosol] + Mg [cytosol] | several | 3.6.3.2, 7.2.2.m | - | -
magnesium transport in/out via permease (no H+) | Mg [cytosol] <=> Mg [extracellular space] | several | 1.A.35.-.- | LEGAS_RS09680 | -

Subsystem: Transport